Biotin biosynthesis in Anaerotruncus colihominis VE303-02

Genome GCF_023008305.1 (Clostridia); 3 of 8 orthologous groups present.

- UbiE, Ubiquinone/menaquinone biosynthesis C-methylase UbiE/MenG (COG2226): K5I23_RS00750 (WP_050751831.1, 214 aa), K5I23_RS04525 (WP_051403342.1, 190 aa), K5I23_RS11365 (WP_148354821.1, 236 aa), K5I23_RS12940 (WP_034552194.1, 195 aa), K5I23_RS13885 (WP_024730195.1, 273 aa)
- BioB, Biotin synthase (COG0502; EC 2.8.1.6): K5I23_RS01165 (WP_024730714.1, 346 aa)
- BirA2, Biotin-protein ligase (COG0340; EC 6.3.4.15): K5I23_RS15870 (WP_243270565.1, 256 aa)
Not found in this genome: CypX (COG2124), BioW (COG1424), BioF (COG0156), BioA (COG0161), BioD (COG0132)
